Organism: Herminiimonas fonticola. Proteins placed by automatic annotation (unreviewed entries).

Member: cytochrome-c oxidase (EC 7.1.1.9). Genes: EV677_2075 (A0A4R6G889), EV677_0670 (A0A4R6GGQ4)
  4 Fe(II)-[cytochrome c] + O2 + 8 H(+)(in) = 4 Fe(III)-[cytochrome c] + 2 H2O + 4 H(+)(out) [RHEA:11436]

Pathway: oxidative phosphorylation (energy metabolism) in Herminiimonas fonticola.
